13 > 7 > 2 > 1 > 5
Solanum tuberosum, MapMan bin assignment (Mercator4 v7, UniTato)

Identifier: 13.7.2.1.5
Parent bin: DNA damage response > nucleotide excision repair (NER) > preincision complex formation > TFIIh core module

Genes assigned to this bin (1):
- Soltu.DM.02G017840
